EMBL GEMs Mycobacterium fortuitum CT6: Aromatic Compound degradation
Organism: Mycobacterium fortuitum CT6
5 reactions and 5 genes.
The model file names no subsystems; reactions are grouped by the subsystem or pathway that their identifiers have in BiGG, VMH, KEGG or MetaCyc, so a group may be only a fragment of its pathway.

1. Benzoylsuccinyl-CoA thiolase
   CoA + 4 H+ + O-Succinylbenzoyl-CoA <=> Succinyl-CoA + Benzoyl-CoA  (cytosol)
   Genes: WP_003880476.1 and WP_003884767.1

2. Succinyl:benzoate CoA transferase
   4 H+ + Succinyl-CoA + Benzoate <=> Succinate + Benzoyl-CoA  (cytosol)
   Genes: WP_054604330.1

3. Succinyl:4-hydroxybenzoate CoA transferase
   4-Hydroxybenzoate + Succinyl-CoA <=> Succinate + 4 hydroxybenoyl CoA  (cytosol)
   Genes: WP_054604330.1

4. Benzyl alcohol dehydrogenase, EC 1.1.1.90
   NAD+ + Benzyl alcohol <=> H+ + NADH + Benzaldehyde  (cytosol)
   Genes: WP_054601788.1 or WP_054603535.1

5. Benzaldehyde dehydrogenase, EC 1.2.1.29
   H2O + NAD+ + Benzaldehyde => 2 H+ + NADH + Benzoate  (cytosol)